# Chromatin organisation > nucleosome remodeling > other chromatin remodeling activities > SSO1653-like group > chromatin remodeling factor (ERCC6)

Organism: Prasinoderma coloniale
Source: MapMan bin assignment (PLAZA 5.0)

Genes assigned to this bin (1):
- PRCOL_00006245

Identifier: 12.4.8.2.3
Parent bin: Chromatin organisation > nucleosome remodeling > other chromatin remodeling activities > SSO1653-like group
